GPC5: predicted functional interactions
Reactome functional interaction network. Organism: Homo sapiens.

- GPC5 has a predicted functional interaction (classifier score) with GPC2 (0.89), GPC4 (0.89), GPC6 (0.89).